A KEGG organism pathway
Organism: Plasmodium brasilianum (Eukaryotes > Protists > Alveolates > Apicomplexans)
Derived from the reference map by orthology, which does not show that the pathway is active here.

Reaction sequence 1 (genes listed for only part of it)
(1) L-Ornithine <=> L-Glutamate 5-semialdehyde. L-Ornithine + 2-Oxoglutarate <=> L-Glutamate 5-semialdehyde + L-Glutamate (R00667, EC 2.6.1.13). Catalysed by ornithine--oxo-acid transaminase: MKS88_003877 (92371964).
(2) L-Glutamate 5-semialdehyde <=> (S)-1-Pyrroline-5-carboxylate. L-Glutamate 5-semialdehyde <=> (S)-1-Pyrroline-5-carboxylate + H2O (R03314). Non-enzymatic.
(3) (S)-1-Pyrroline-5-carboxylate <=> L-Proline. L-Proline + NAD+ <=> (S)-1-Pyrroline-5-carboxylate + NADH + H+ (R01248, EC 1.5.1.2). Catalysed by pyrroline-5-carboxylate reductase: MKS88_003615 (92371702). Alternatively: L-Proline + NADP+ <=> (S)-1-Pyrroline-5-carboxylate + NADPH + H+ (R01251, EC 1.5.1.2). Catalysed by pyrroline-5-carboxylate reductase: MKS88_003615.
(4) L-Proline => (S)-1-Pyrroline-5-carboxylate. Reaction R01253. No gene is listed for this step.

Further reactions
- S-Adenosylmethioninamine + Putrescine => Spermidine. S-Adenosylmethioninamine + Putrescine <=> 5'-Methylthioadenosine + Spermidine (R01920, EC 2.5.1.16). Catalysed by spermidine synthase: MKS88_002892 (92370980).
- L-Arginine => L-Ornithine. L-Arginine + H2O <=> L-Ornithine + Urea (R00551, EC 3.5.3.1). Catalysed by arginase: MKS88_001855 (92369943).
- L-1-Pyrroline-3-hydroxy-5-carboxylate => Hydroxyproline. Hydroxyproline + NAD+ <=> L-1-Pyrroline-3-hydroxy-5-carboxylate + NADH + H+ (R03291, EC 1.5.1.2). Catalysed by pyrroline-5-carboxylate reductase: MKS88_003615.
- L-1-Pyrroline-3-hydroxy-5-carboxylate => Hydroxyproline. Hydroxyproline + NADP+ <=> L-1-Pyrroline-3-hydroxy-5-carboxylate + NADPH + H+ (R03293, EC 1.5.1.2). Catalysed by pyrroline-5-carboxylate reductase: MKS88_003615.
- L-erythro-4-Hydroxyglutamate => (4R)-4-Hydroxy-2-oxoglutarate. L-erythro-4-Hydroxyglutamate + 2-Oxoglutarate <=> (4R)-4-Hydroxy-2-oxoglutarate + L-Glutamate (R05052, EC 2.6.1.1). Catalysed by aspartate aminotransferase, mitochondrial: MKS88_001216 (92369305).

This pathway is Arginine and proline metabolism - Plasmodium brasilianum.
KEGG pathway pbrs00330
Class: Metabolism > Amino acid metabolism
